Pathway: Glyoxylate and dicarboxylate metabolism - Arachidicoccus ginsenosidivorans
KEGG pathway agi00630
Organism: Arachidicoccus ginsenosidivorans (Prokaryotes > Bacteria > Bacteroidota > Arachidicoccus)
The steps and any description are KEGG's general ones. This genome's genes are matched to them by orthology.
Class: Metabolism > Carbohydrate metabolism

Reactions
Acetyl-CoA => Acetoacetyl-CoA. 2 Acetyl-CoA <=> CoA + Acetoacetyl-CoA (R00238, EC 2.3.1.9). Catalysed by acetyl-CoA C-acetyltransferase: FSB73_01215.
Hydrogen peroxide => Oxygen. 2 Hydrogen peroxide <=> Oxygen + 2 H2O (R00009, EC 1.11.1.6). Catalysed by catalase: FSB73_12835.
Glycine => L-Serine. 5,10-Methylenetetrahydrofolate + Glycine + H2O <=> Tetrahydrofolate + L-Serine (R00945, EC 2.1.2.1). Catalysed by glycine hydroxymethyltransferase: FSB73_12675.
Hydroxypyruvate => D-Glycerate. D-Glycerate + NAD+ <=> Hydroxypyruvate + NADH + H+ (R01388, EC 1.1.1.26). Catalysed by glyoxylate reductase: FSB73_01160.
Glycine => Ammonia. Glycine + Tetrahydrofolate + NAD+ <=> 5,10-Methylenetetrahydrofolate + Ammonia + CO2 + NADH + H+ (R01221, EC 1.4.1.27). Catalysed by glycine cleavage system P protein (glycine dehydrogenase): gcvP (FSB73_14315); dihydrolipoyl dehydrogenase: lpdA (FSB73_01625); glycine cleavage system T protein (aminomethyltransferase): gcvT (FSB73_09035).
Acetyl-CoA + Oxaloacetate <=> Citrate. Citrate + CoA <=> Acetyl-CoA + H2O + Oxaloacetate (R00351, EC 2.3.3.1). Catalysed by citrate synthase: FSB73_09165.
Citrate <=> cis-Aconitate. Citrate <=> cis-Aconitate + H2O (R01325, EC 4.2.1.3). Catalysed by aconitate hydratase: FSB73_02680.
cis-Aconitate <=> Isocitrate. Isocitrate <=> cis-Aconitate + H2O (R01900, EC 4.2.1.3). Catalysed by aconitate hydratase: FSB73_02680.
Glycolate <=> Glyoxylate. Glycolate + NAD+ <=> Glyoxylate + NADH + H+ (R00717, EC 1.1.1.26). Catalysed by glyoxylate reductase: FSB73_01160.
L-Glutamate => L-Glutamine. ATP + L-Glutamate + Ammonia <=> ADP + Orthophosphate + L-Glutamine (R00253, EC 6.3.1.2). Catalysed by glutamine synthetase: FSB73_08665.
Hydroxypyruvate <=> 2-Hydroxy-3-oxopropanoate (R01394, EC 5.3.1.22). Catalysed by hydroxypyruvate isomerase: FSB73_08465.
Acetate => Acetyl-CoA. ATP + Acetate + CoA <=> AMP + Diphosphate + Acetyl-CoA (R00235, EC 6.2.1.1). Catalysed by acetyl-CoA synthetase: acs (FSB73_07160).
4-Hydroxy-2-oxoglutarate <=> Pyruvate + Glyoxylate (R00470, EC 4.1.3.42). Catalysed by 2-dehydro-3-deoxyphosphogluconate aldolase / (4S)-4-hydroxy-2-oxoglutarate aldolase: FSB73_01385.

Modules complete in this genome
Glycine cleavage system (M00621)
